EMBL GEMs Mycobacterium bohemicum DSM 44277: Glutamate metabolism
Organism: Mycobacterium bohemicum DSM 44277
5 reactions and 6 genes.
The model file names no subsystems; reactions are grouped by the subsystem or pathway that their identifiers have in BiGG, VMH, KEGG or MetaCyc, so a group may be only a fragment of its pathway.

- ATP + L-Glutamate + Ammonium => ADP + L-Glutamine + H+ + Phosphate in the cytosol. Glutamine synthetase (EC 6.3.1.2), encoded by WP_085181588.1.
- L-Glutamine + H2O => L-Glutamate + Ammonium in the cytosol. Glutaminase (EC 6.3.5.5), encoded by WP_085183104.1.
- L-Glutamate + H+ => 4-Aminobutanoate + CO2 in the cytosol. Glutamate Decarboxylase (EC 4.1.1.15), encoded by WP_085180110.1.
- L-Glutamate + H2O + NAD+ => 2-Oxoglutarate + H+ + NADH + Ammonium in the cytosol. Glutamate dehydrogenase  NAD (EC 1.4.1.4), encoded by WP_085183028.1.
- 2-Oxoglutarate + L-Glutamine + H+ + NADPH => 2 L-Glutamate + NADP+ in the cytosol. Glutamate synthase (NADPH) (EC 1.4.1.13), encoded by WP_085178798.1 and WP_085178799.1.